One subsystem of EMBL GEMs Lentzea kentuckyensis NRRL B 24416, a genome-scale metabolic model of Lentzea kentuckyensis NRRL B 24416: 16 reactions and 9 genes.
The model file names no subsystems; reactions are grouped by the subsystem or pathway that their identifiers have in BiGG, VMH, KEGG or MetaCyc, so a group may be only a fragment of its pathway.

1. Alpha amylase, EC 3.2.1.1
   Starch → Dextrin  (extracellular space)
   Genes: WP_086666538.1

2. Aldehyde dehydrogenase  propanal  NAD
   H2O + NAD+ + Propanal → 2 H+ + NADH + Propionate (n-C3:0)  (cytosol)
   Genes: WP_086660947.1

3. Aldehyde dehydrogenase  aminoacetaldehyde  NAD
   H2O + NAD+ + Aminoacetaldehyde → Glycine + H+ + NADH  (cytosol)
   Genes: WP_086660947.1

4. Aldehyde dehydrogenase  hexanal  NAD, EC 1.2.1.3, 1.2.1.36, 1.2.1.48
   H2O + NAD+ + Hexanal → 2 H+ + Hexanoate (n-C6:0) + NADH  (cytosol)
   Genes: WP_086660947.1

5. Arabinose reductase, EC 1.1.1.2, 1.1.1.21
   L-Arabinose + H+ + NADPH ⇌ NADP+ + L Arabinitol  (cytosol)
   Genes: WP_086667667.1

6. Beta glucosidase  cellobiose, EC 3.2.1.21, 3.2.1.74
   H2O + Cellobiose → 2 D-Glucose  (extracellular space)
   Genes: WP_086668063.1

7. Beta glucosidase  methyl alpha D glucoside, EC 3.2.1.21
   H2O + Alpha Methyl D glucoside → D-Glucose + Methanol  (extracellular space)
   Genes: WP_086668063.1

8. Beta glucosidase, EC 3.2.1.21
   H2O + Beta Methylglucoside → D-Glucose + Methanol  (extracellular space)
   Genes: WP_086668063.1

9. FORAMD, EC 3.5.1.49
   H2O + Formamide → Formate + Ammonium  (cytosol)
   Genes: WP_086663994.1

10. Glyoxalate carboligase, EC 4.1.1.47
   2 Glyoxylate + H+ → CO2 + 2 Hydroxy 3 oxopropanoate  (cytosol)
   Genes: WP_086668446.1

11. 2 hydroxy 3 oxopropionate reductase  NAD, EC 1.1.1, 1.1.1.60
   (R)-Glycerate + NAD+ ⇌ H+ + NADH + 2 Hydroxy 3 oxopropanoate  (cytosol)

12. Gluconokinase, EC 2.7.1.12
   ATP + D Gluconate → 6-Phospho-D-gluconate + ADP + H+  (cytosol)
   Genes: WP_086665411.1

13. Inositol catabolic reactions  lumped
   ATP + 2-Inosose → ADP + Dihydroxyacetone phosphate + 2 H+ + Malonate semialdehyde  (cytosol)

14. Methyl cis aconitase
   2-Methylcitrate ⇌ Methylisocitrate  (cytosol)

15. B phosphoglucomutase, EC 5.4.2.6
   Beta D glucose 6 phosphate ⇌ Beta D Glucose 1 phosphate  (cytosol)
   Genes: WP_086663237.1

16. Salicin 6 phosphate glucohydrolase, EC 3.2.1.86
   H2O + Salicin 6-phosphate → D-Glucose 6-phosphate + 2 Hydroxymethyl phenol  (cytosol)
   Genes: WP_086662532.1

Genes: WP_086666538.1, WP_086660947.1, WP_086667667.1, WP_086668063.1, WP_086663994.1, WP_086668446.1, WP_086665411.1, WP_086663237.1, WP_086662532.1

Subsystem: Carbohydrates and related molecules